One subsystem of Mariniplasma_anaerobium (FreilichLab/Supplementary_methanogenesis), a genome-scale metabolic model of Mariniplasma anaerobium: 10 reactions and 3 genes.
The model file names no subsystems; reactions are grouped by the subsystem or pathway that their identifiers have in BiGG, VMH, KEGG or MetaCyc, so a group may be only a fragment of its pathway.

1. acetyl CoA propanoyl CoA 2 C acetyltransferase, EC 2.3.1.16, 2.3.1.9
   Acetyl-CoA + Propionyl-CoA ⇌ CoA + 2-Methylacetoacetyl-CoA  (cytosol_0)
   Genes: fig_6666666_941704_peg_910

2. (2S,3S)-3-hydroxy-2-methylbutanoyl-CoA:NAD+ oxidoreductase, EC 1.1.1.178, 1.1.1.35
   NADH + H+ + 2-Methylacetoacetyl-CoA → 2-methyl-3-hydroxy-butyryl-CoA + NAD  (cytosol_0)

3. (2S,3S)-3-Hydroxy-2-methylbutanoyl-CoA hydro-liase, EC 4.2.1.17
   2-methyl-3-hydroxy-butyryl-CoA → H2O + Tiglyl-CoA  (cytosol_0)

4. L-Valine:2-oxoglutarate aminotransferase, EC 2.6.1.42, 2.6.1.6
   L-Valine + 2-Oxoglutarate ⇌ 3-Methyl-2-oxobutanoate + L-Glutamate  (cytosol_0)
   Genes: fig_6666666_941704_peg_960

5. L-Leucine:2-oxoglutarate aminotransferase, EC 2.6.1.42, 2.6.1.6, 2.6.1.67
   L-Leucine + 2-Oxoglutarate ⇌ L-Glutamate + 4MOP  (cytosol_0)
   Genes: fig_6666666_941704_peg_960

6. L-Isoleucine:2-oxoglutarate aminotransferase, EC 2.6.1.42
   L-Isoleucine + 2-Oxoglutarate ⇌ L-Glutamate + 3MOP  (cytosol_0)
   Genes: fig_6666666_941704_peg_960

7. (S)-3-Hydroxyisobutyryl-CoA hydrolase, EC 3.1.2.4
   H2O + (S)-3-Hydroxyisobutyryl-CoA → CoA + H+ + 3-Hydroxyisobutyrate  (cytosol_0)
   Genes: fig_6666666_941704_peg_1701

8. S 3 Hydroxy 3 methylglutaryl CoA hydro lyase trans 3 methylglutaconyl CoA forming, EC 4.2.1.18
   HMG-CoA → H2O + 3-Methylglutaconyl-CoA  (cytosol_0)

9. 3-Methylcrotonoyl-CoA:carbon-dioxide ligase (ADP-forming), EC 6.4.1.4
   ADP + Phosphate + 3-Methylglutaconyl-CoA + H+ → Dimethylacryloyl-CoA + ATP + H2CO3  (cytosol_0)

10. 3-Methylbutanoyl-CoA:(acceptor) 2,3-oxidoreductase, EC 1.3.8.4, 1.3.99.10, 1.3.99.3
   Dimethylacryloyl-CoA + FADH2 → Isovaleryl-CoA + FAD  (cytosol_0)

Genes: fig_6666666_941704_peg_910, fig_6666666_941704_peg_960, fig_6666666_941704_peg_1701

Subsystem: Valine, leucine and isoleucine degradation